# External stimuli response > symbiont > symbiosis signalling pathway

Organism: Setaria italica
Source: MapMan bin assignment (PLAZA 5.0)

External stimuli response > symbiont > symbiosis signalling pathway > LysM receptor kinase (NFR1/LYK3) (1):
Seita.1G053800

External stimuli response > symbiont > symbiosis signalling pathway > symbiosis factor (VAPYRIN) (1):
Seita.9G151600

External stimuli response > symbiont > symbiosis signalling pathway > infection-specific kinase (RINRK) (3):
- Seita.5G291700
- Seita.2G192400
- Seita.3G371700

External stimuli response > symbiont > symbiosis signalling pathway > LysM receptor kinase (NFR5/NFP) (1):
- Seita.9G483300

External stimuli response > symbiont > symbiosis signalling pathway > calcium cation channel (DMI1/Pollux/Castor) (3):
- Seita.9G015600
- Seita.9G530900
- Seita.5G395500

External stimuli response > symbiont > symbiosis signalling pathway > CCaMK-IPD3 kinase complex (2):
Seita.3G197500, Seita.4G012000

External stimuli response > symbiont > symbiosis signalling pathway > NSP1-NSP2 nodulation initiation complex (3):
Seita.2G387900, Seita.9G369000, Seita.9G455500

External stimuli response > symbiont > symbiosis signalling pathway > transcription factor (ERN1) (7):
- Seita.2G077200
- Seita.2G280700
- Seita.2G280900
- Seita.2G364700
- Seita.3G368800
- Seita.8G126300
- Seita.9G170100

External stimuli response > symbiont > symbiosis signalling pathway > transcription factor (NIN) (7):
Seita.1G094300, Seita.2G298700, Seita.3G084600, Seita.5G004100, Seita.6G248300, Seita.8G074000, Seita.9G553000

External stimuli response > symbiont > symbiosis signalling pathway > ubiquitin E3 ligase (CERBERUS/LIN) (1):
Seita.5G008400

Identifier: 26.10.1
Parent bin: External stimuli response > symbiont
Child terms with annotated genes: External stimuli response > symbiont > symbiosis signalling pathway > LysM receptor kinase (NFR1/LYK3) (1); External stimuli response > symbiont > symbiosis signalling pathway > symbiosis factor (VAPYRIN) (1); External stimuli response > symbiont > symbiosis signalling pathway > infection-specific kinase (RINRK) (3); External stimuli response > symbiont > symbiosis signalling pathway > LysM receptor kinase (NFR5/NFP) (1); External stimuli response > symbiont > symbiosis signalling pathway > calcium cation channel (DMI1/Pollux/Castor) (3); External stimuli response > symbiont > symbiosis signalling pathway > CCaMK-IPD3 kinase complex (2); External stimuli response > symbiont > symbiosis signalling pathway > NSP1-NSP2 nodulation initiation complex (3); External stimuli response > symbiont > symbiosis signalling pathway > transcription factor (ERN1) (7); External stimuli response > symbiont > symbiosis signalling pathway > transcription factor (NIN) (7); External stimuli response > symbiont > symbiosis signalling pathway > ubiquitin E3 ligase (CERBERUS/LIN) (1)
